16bestgem Scytosiphon promiscuus MALE: L-arginine biosynthesis III (via N-acetyl-L-citrulline)
Organism: Scytosiphon promiscuus
8 reactions and 23 genes.

reaction | equation | compartment | EC | gene rule | PMID
N2-Acetyl-L-ornithine:2-oxoglutarate aminotransferase | N-acetyl-L-ornithine + 2-oxoglutarate <=> L-glutamate + N-acetyl-L-glutamate 5-semialdehyde | cytosol | - | (S_promiscuus_M_contig19_4344_1) or (S_promiscuus_M_contig4_12027_1) | -
N-Acetyl-L-glutamate-5-semialdehyde:NADP+ 5-oxidoreductase | N-acetyl-L-glutamate 5-semialdehyde + NADP+ + phosphate <=> H+ + N-acetylglutamyl-phosphate + NADPH | cytosol | - | (S_promiscuus_M_contig19_4357_1) or (S_promiscuus_M_contig34_10779_1) or (S_promiscuus_M_contig2_5212_1) or (S_promiscuus_M_contig20_5918_1) | -
ATP:N-acetyl-L-glutamate 5-phosphotransferase | N-acetyl-L-glutamate + ATP <=> N-acetylglutamyl-phosphate + ADP | cytosol | - | (S_promiscuus_M_contig34_10779_1) or (S_promiscuus_M_contig44_13509_1) or (S_promiscuus_M_contig19_4357_1) | -
Acetyl-CoA:L-glutamate N-acetyltransferase | L-glutamate + acetyl-CoA <=> H+ + N-acetyl-L-glutamate + coenzyme A | cytosol | - | (S_promiscuus_M_contig31_9921_1) or (S_promiscuus_M_contig4_12073_1) or (S_promiscuus_M_contig8_18011_1) or (S_promiscuus_M_contig26_7733_1) or (S_promiscuus_M_contig19_4357_1) | -
Carbon-dioxide:L-glutamine amido-ligase (ADP-forming, | 2 ATP + L-glutamine + hydrogencarbonate + H2O => L-glutamate + carbamoyl phosphate + 2 ADP + phosphate + 2 H+ | cytosol | - | (S_promiscuus_M_contig2_4869_1) or (S_promiscuus_M_contig21_6160_1) or (S_promiscuus_M_contig22_6524_1) or (S_promiscuus_M_contig9_19091_1) or (S_promiscuus_M_contig30_9795_1) or (S_promiscuus_M_contig24_7072_1) | -
N-acetyl-L-citrulline amidohydrolase | N-acetyl-L-citrulline + H2O => L-citrulline + acetate | cytosol | - | (S_promiscuus_M_contig5_14980_1) or (S_promiscuus_M_contig23_6876_1) | -
L-Citrulline:L-aspartate ligase (AMP-forming) | L-aspartate + L-citrulline + ATP => H+ + L-arginino-succinate + diphosphate + AMP | cytosol | - | S_promiscuus_M_contig36_11208_1 | -
N-(L-Argininosuccinate) arginie-lyase | L-arginino-succinate <=> L-arginine + fumarate | cytosol | - | (S_promiscuus_M_contig5_14399_1) or (S_promiscuus_M_contig1_219_1 and S_promiscuus_M_contig1_221_1) | -